RNA polymerase - Pseudorhizobium flavum
KEGG pathway rfv03020
Organism: Pseudorhizobium flavum (Prokaryotes > Bacteria > Alphaproteobacteria > Pseudorhizobium)
Projected from a reference pathway through KEGG orthologs, so not all of it need apply to this organism.
Only part of this genome's gene assignments is listed here.
Class: Genetic Information Processing > Transcription

## Genes
- rpoA (RFYW14_01562): DNA-directed RNA polymerase subunit alpha [K03040; EC 2.7.7.6]
- RFYW14_01529: DNA-directed RNA polymerase subunit beta [K03043; EC 2.7.7.6]
- RFYW14_01530: DNA-directed RNA polymerase subunit beta' [K03046; EC 2.7.7.6]
- RFYW14_01227: DNA-directed RNA polymerase subunit omega [K03060; EC 2.7.7.6]
